Photosynthesis > photophosphorylation > ATP synthase complex > membrane CF0 subcomplex > subunit b
Tripterygium wilfordii, MapMan bin assignment (PLAZA 5.0)

Identifier: 1.1.9.1.2
Parent bin: Photosynthesis > photophosphorylation > ATP synthase complex > membrane CF0 subcomplex

Genes assigned to this bin (1):
- TWI34G0268
